Organism: Niastella koreensis GR20-10, genome GCF_000246855.1 (Bacteroidota); 15 of 17 orthologous groups of one pathway present.

- PorK, Type IX secretion system/gliding motility periplasmic component PorK/GldK, forms PorK-PorN ring (COG6063): NIAKO_RS33745 (WP_172642135.1, 424 aa)
- PorL, Type IX secretion system/gliding motility motor stator component PorL/GldL (COG6064): NIAKO_RS33750 (WP_014222988.1, 256 aa)
- PorM, Type IX secretion system/gliding motility motor rotor component PorM/GldM (COG6065): NIAKO_RS24490 (WP_041347248.1, 167 aa), NIAKO_RS30450 (WP_014222322.1, 322 aa), NIAKO_RS30465 (WP_107685478.1, 319 aa), NIAKO_RS33755 (WP_014222989.1, 529 aa)
- PorN, Type IX secretion system/gliding motility periplasmic component PorN/GldN, forms PorK-PorN ring (COG6066): NIAKO_RS33760 (WP_014222990.1, 344 aa)
- PorP, Outer membrane porin, includes type IX secretion system component PorP/SprF (COG6067): NIAKO_RS01020 (WP_014216520.1, 357 aa), NIAKO_RS05475 (WP_014217401.1, 343 aa), NIAKO_RS07315 (WP_014217774.1, 342 aa), NIAKO_RS07360 (WP_014217782.1, 334 aa), NIAKO_RS12450 (WP_014218780.1, 351 aa), NIAKO_RS13695 (WP_014219036.1, 337 aa), NIAKO_RS13705 (WP_014219038.1, 335 aa), NIAKO_RS15660 (WP_014219430.1, 345 aa), NIAKO_RS15910 (WP_014219476.1, 341 aa), NIAKO_RS19260 (WP_014220121.1, 338 aa), NIAKO_RS19270 (WP_014220123.1, 332 aa), NIAKO_RS21960 (WP_041347142.1, 342 aa), NIAKO_RS22345 (WP_014220724.1, 333 aa), NIAKO_RS25435 (WP_014221324.1, 340 aa), NIAKO_RS27020 (WP_014221640.1, 348 aa), NIAKO_RS34495 (WP_014223139.1, 342 aa), NIAKO_RS35930 (WP_014223430.1, 367 aa)
- PorQ, Type IX secretion system outer membrane component PorQ (COG6068): NIAKO_RS18115 (WP_165761245.1, 356 aa)
- PorT, Type IX secretion system outer membrane porin PorT/SprT, contains beta-barrel domain (COG6069): NIAKO_RS00580 (WP_014216435.1, 215 aa), NIAKO_RS00585 (WP_014216436.1, 220 aa), NIAKO_RS01665 (WP_014216648.1, 523 aa), NIAKO_RS05660 (WP_014217439.1, 200 aa), NIAKO_RS10530 (WP_014218405.1, 242 aa), NIAKO_RS11375 (WP_014218559.1, 250 aa), NIAKO_RS12300 (WP_014218748.1, 206 aa), NIAKO_RS18315 (WP_014219935.1, 243 aa), NIAKO_RS19805 (WP_014220226.1, 191 aa), NIAKO_RS25605 (WP_014221357.1, 186 aa), NIAKO_RS27275 (WP_014221688.1, 249 aa), NIAKO_RS28735 (WP_014221980.1, 219 aa), NIAKO_RS32790 (WP_014222799.1, 286 aa), NIAKO_RS36380 (WP_014217221.1, 195 aa), NIAKO_RS36480 (WP_014217799.1, 498 aa), NIAKO_RS37315 (WP_014222220.1, 231 aa), NIAKO_RS37405 (WP_014222646.1, 192 aa)
- PorU, Type IX secretion system sortase component PorU (COG6070): NIAKO_RS34430 (WP_014223126.1, 1131 aa)
- PorV, Type IX secretion system outer membrane component PorV/LptO (COG6071): NIAKO_RS34435 (WP_014223127.1, 390 aa)
- Plug, Type IX secretion system periplasmic plug component (COG6074): NIAKO_RS07685 (WP_014217847.1, 430 aa)
- PorX, Response regulator PorX of type IX secretion system, combines REC and PglZ domains (COG6076): NIAKO_RS34280 (WP_014223095.1, 518 aa)
- SprA, Type IX secretion system outer membrane translocon component Sov/SprA (COG6073): NIAKO_RS24995 (WP_242675492.1, 2359 aa)
- SprB, Cell surface protein, contains SprB repeat of type IX secretion system (COG6075): NIAKO_RS08390 (WP_014217981.1, 1043 aa), NIAKO_RS13680 (WP_014219033.1, 817 aa), NIAKO_RS13685 (WP_014219034.1, 671 aa)
- CTD-A, Type IX system secreted protein, contains C-terminal sorting domain type A (COG6083): NIAKO_RS00345 (WP_014216388.1, 546 aa), NIAKO_RS01065 (WP_014216529.1, 889 aa), NIAKO_RS01165 (WP_014216552.1, 1016 aa), NIAKO_RS02035 (WP_014216726.1, 353 aa), NIAKO_RS02040 (WP_014216727.1, 334 aa), NIAKO_RS02350 (WP_041346228.1, 464 aa), NIAKO_RS02355 (WP_014216792.1, 454 aa), NIAKO_RS02390 (WP_014216798.1, 779 aa), NIAKO_RS02430 (WP_014216804.1, 731 aa), NIAKO_RS02490 (WP_014216814.1, 607 aa), NIAKO_RS02570 (WP_041346250.1, 620 aa), NIAKO_RS03640 (WP_014217042.1, 359 aa), NIAKO_RS04010 (WP_014217116.1, 625 aa), NIAKO_RS04015 (WP_049815462.1, 420 aa), NIAKO_RS04020 (WP_014217118.1, 731 aa), NIAKO_RS05180 (WP_014217343.1, 976 aa), NIAKO_RS06610 (WP_014217630.1, 2345 aa), NIAKO_RS06620 (WP_014217632.1, 644 aa), NIAKO_RS06755 (WP_014217660.1, 575 aa), NIAKO_RS06760 (WP_014217661.1, 569 aa), NIAKO_RS07325 (WP_014217776.1, 325 aa), NIAKO_RS08230 (WP_014217951.1, 1259 aa), NIAKO_RS08390 (WP_014217981.1, 1043 aa), NIAKO_RS08575 (WP_133055328.1, 656 aa), NIAKO_RS09100 (WP_014218123.1, 690 aa), NIAKO_RS09740 (WP_014218247.1, 785 aa), NIAKO_RS10065 (WP_014218311.1, 697 aa), NIAKO_RS11960 (WP_014218679.1, 718 aa), NIAKO_RS11975 (WP_014218682.1, 705 aa), NIAKO_RS12270 (WP_014218742.1, 972 aa), NIAKO_RS12520 (WP_014218793.1, 1765 aa), NIAKO_RS13690 (WP_014219035.1, 715 aa), NIAKO_RS13740 (WP_014219045.1, 743 aa), NIAKO_RS14000 (WP_014219099.1, 638 aa), NIAKO_RS15855 (WP_133055278.1, 1811 aa), NIAKO_RS16495 (WP_014219577.1, 544 aa), NIAKO_RS17365 (WP_014219745.1, 752 aa), NIAKO_RS19240 (WP_014220117.1, 99 aa), NIAKO_RS21005 (WP_014220464.1, 456 aa), NIAKO_RS21040 (WP_014220470.1, 197 aa), NIAKO_RS21760 (WP_014220609.1, 498 aa), NIAKO_RS21820 (WP_014220621.1, 624 aa), NIAKO_RS22140 (WP_014220683.1, 415 aa), NIAKO_RS22590 (WP_014220774.1, 813 aa), NIAKO_RS22700 (WP_165761314.1, 1105 aa), NIAKO_RS22815 (WP_014220816.1, 645 aa), NIAKO_RS23055 (WP_014220861.1, 874 aa), NIAKO_RS23200 (WP_014220891.1, 487 aa), NIAKO_RS23325 (WP_014220915.1, 442 aa), NIAKO_RS24580 (WP_014221157.1, 521 aa), NIAKO_RS24605 (WP_014221162.1, 967 aa), NIAKO_RS24780 (WP_014221195.1, 661 aa), NIAKO_RS24905 (WP_041347267.1, 537 aa), NIAKO_RS25165 (WP_165761290.1, 1658 aa), NIAKO_RS25840 (WP_014221403.1, 447 aa), NIAKO_RS25865 (WP_014221409.1, 1565 aa), NIAKO_RS25870 (WP_014221410.1, 931 aa), NIAKO_RS26080 (WP_014221455.1, 2693 aa), NIAKO_RS26190 (WP_014221477.1, 1268 aa), NIAKO_RS26565 (WP_014221552.1, 418 aa), NIAKO_RS27045 (WP_014221644.1, 111 aa), NIAKO_RS27255 (WP_014221684.1, 529 aa), NIAKO_RS27485 (WP_014221727.1, 530 aa), NIAKO_RS27615 (WP_014221752.1, 1770 aa), NIAKO_RS28275 (WP_014221883.1, 765 aa), NIAKO_RS28810 (WP_014221997.1, 221 aa), NIAKO_RS28900 (WP_041347437.1, 554 aa), NIAKO_RS29250 (WP_014222082.1, 669 aa), NIAKO_RS30935 (WP_014222421.1, 209 aa), NIAKO_RS31090 (WP_014222451.1, 413 aa), NIAKO_RS33500 (WP_014222936.1, 495 aa), NIAKO_RS33955 (WP_014223029.1, 388 aa), NIAKO_RS34015 (WP_014223040.1, 438 aa), NIAKO_RS34020 (WP_014223041.1, 790 aa), NIAKO_RS34520 (WP_014223144.1, 381 aa), NIAKO_RS35225 (WP_014223286.1, 475 aa), NIAKO_RS35315 (WP_014223305.1, 565 aa), NIAKO_RS36185 (WP_014223479.1, 306 aa), NIAKO_RS36335 (WP_207622489.1, 513 aa), NIAKO_RS36340 (WP_014216945.1, 548 aa), NIAKO_RS36350 (WP_014217068.1, 780 aa), NIAKO_RS36375 (WP_014217163.1, 540 aa), NIAKO_RS36515 (WP_014217935.1, 1383 aa), NIAKO_RS36520 (WP_014217986.1, 1273 aa), NIAKO_RS36830 (WP_014219354.1, 1581 aa), NIAKO_RS36840 (WP_014219491.1, 1017 aa), NIAKO_RS36855 (WP_014219538.1, 877 aa), NIAKO_RS36980 (WP_014220110.1, 843 aa), NIAKO_RS37060 (WP_014220746.1, 445 aa), NIAKO_RS37080 (WP_014220788.1, 933 aa), NIAKO_RS37090 (WP_014220890.1, 491 aa), NIAKO_RS37130 (WP_014221059.1, 633 aa), NIAKO_RS37150 (WP_049815603.1, 936 aa), NIAKO_RS37155 (WP_014221203.1, 774 aa), NIAKO_RS37265 (WP_014221690.1, 1038 aa), NIAKO_RS37310 (WP_014222191.1, 781 aa), NIAKO_RS37490 (WP_014223245.1, 559 aa), NIAKO_RS37510 (WP_014223270.1, 1738 aa), NIAKO_RS37565 (WP_014218628.1, 605 aa), NIAKO_RS37585 (WP_014219746.1, 683 aa), NIAKO_RS38185 (WP_014220773.1, 659 aa), NIAKO_RS38390 (WP_049815464.1, 697 aa), NIAKO_RS38905 (WP_172642118.1, 356 aa), NIAKO_RS39070 (WP_014216979.1, 1128 aa), NIAKO_RS39275 (WP_014217069.1, 673 aa), NIAKO_RS39280 (WP_014217070.1, 571 aa)
- CTD-B, Type IX system secreted protein, contains C-terminal sorting domain type B (COG6085): NIAKO_RS04030 (WP_014217119.1, 644 aa), NIAKO_RS04270 (WP_165761344.1, 1202 aa), NIAKO_RS05470 (WP_014217400.1, 641 aa), NIAKO_RS05490 (WP_014217404.1, 966 aa), NIAKO_RS05500 (WP_242675487.1, 671 aa), NIAKO_RS07320 (WP_014217775.1, 645 aa), NIAKO_RS07350 (WP_133055388.1, 992 aa), NIAKO_RS07355 (WP_014217781.1, 1351 aa), NIAKO_RS09600 (WP_014218223.1, 905 aa), NIAKO_RS12445 (WP_014218779.1, 1988 aa), NIAKO_RS13680 (WP_014219033.1, 817 aa), NIAKO_RS13685 (WP_014219034.1, 671 aa), NIAKO_RS14655 (WP_014219226.1, 1089 aa), NIAKO_RS14840 (WP_014219265.1, 2964 aa), NIAKO_RS15655 (WP_014219429.1, 1937 aa), NIAKO_RS15915 (WP_014219477.1, 1230 aa), NIAKO_RS19275 (WP_014220124.1, 1411 aa), NIAKO_RS19280 (WP_014220125.1, 4081 aa), NIAKO_RS20225 (WP_014220308.1, 808 aa), NIAKO_RS21965 (WP_014220651.1, 1597 aa), NIAKO_RS22350 (WP_014220725.1, 1253 aa), NIAKO_RS25440 (WP_014221325.1, 1171 aa), NIAKO_RS26575 (WP_014221554.1, 802 aa), NIAKO_RS27015 (WP_165761274.1, 1449 aa), NIAKO_RS29785 (WP_081195926.1, 576 aa), NIAKO_RS30655 (WP_014222364.1, 868 aa), NIAKO_RS35925 (WP_242675425.1, 1211 aa), NIAKO_RS35940 (WP_014223431.1, 1228 aa), NIAKO_RS36345 (WP_014216960.1, 1052 aa), NIAKO_RS36650 (WP_014218741.1, 492 aa), NIAKO_RS36765 (WP_165761291.1, 890 aa), NIAKO_RS39560 (WP_041346508.1, 88 aa)
Not found in this genome: PorW (COG6072), CTD-C (COG6086)

Pathway or system: Type IX secretion/gliding motility system.
